Organism: Pukyongia salina RR4-38, genome GCF_002966125.1 (Bacteroidota); 2 of 4 orthologous groups of one pathway present.

- CsgE, Type VIII secretion (curli biogenesis) periplasmic component CsgE (COG6060): C5O00_RS09275 (WP_105216595.1, 258 aa)
- CsgF, Type VIII secretion (curli biogenesis) assembly factor CsgF (COG6061): C5O00_RS09280 (WP_105216596.1, 124 aa)
Not found in this genome: CsgA (COG6058), CsgC (COG6059)

Pathway or system: Type VIII secretion system.
